A KEGG organism pathway
Organism: Strongylocentrotus purpuratus (purple sea urchin) (Eukaryotes > Animals > other Deuterostomes > Echinoderms)
Projected from a reference pathway through KEGG orthologs, so not all of it need apply to this organism.

Interactions and regulation (reference wiring, genes placed by orthology):
- 100890799 [ZNF143_76] binds 586153 [HCFC1].
- 586153 [HCFC1] induces expression of mmachc.
- mmab activates Cob(II)alamin by binding.
- Cobamide coenzyme activates mmut.
- Cobamide coenzyme binds 115918045 [MMAA]/591803 [MMAA].
- 115918045 [MMAA]/591803 [MMAA] binds mmut.
- Hydroxocobalamin/Cyanocobalamin/Methylcobalamin activates mmachc by binding.
- Cob(II)alamin binds mmadhc.
- Cob(II)alamin activates mmadhc by binding.
- mmadhc changes state to Cob(II)alamin.
- [Methionine synthase]-cob(II)alamin activates mtrr by binding.

Genes:
- lmbrd1 (594425): probable lysosomal cobalamin transporter isoform X1 [K14617]
- abcd4 (590006): ATP-binding cassette sub-family D member 4 [K05678; EC 7.6.2.8]
- mmachc (575015): methylmalonic aciduria and homocystinuria type C protein homolog [K14618; EC 1.16.1.6, 2.5.1.151]
- mmadhc (589009): methylmalonic aciduria and homocystinuria type D homolog, mitochondrial [K26006]
- mmab (579282): corrinoid adenosyltransferase [K00798; EC 2.5.1.17]
- 115918045: methylmalonic aciduria type A homolog, mitochondrial-like [K07588; EC 3.6.5.-]
- 591803: methylmalonic aciduria type A homolog, mitochondrial [K07588; EC 3.6.5.-]
- mmut (576452): methylmalonyl-CoA mutase, mitochondrial isoform X1 [K01847; EC 5.4.99.2]
- mtrr (581957): methionine synthase reductase isoform X1 [K00597; EC 1.16.1.8]
- 579215: methionine synthase [K00548; EC 2.1.1.13]
- 100890799: zinc finger protein 143 [K20828]
- 586153: host cell factor isoform X1 [K14966]
- 581408: peroxiredoxin [K13279; EC 1.11.1.24]

Name of this pathway: Cobalamin transport and metabolism - Strongylocentrotus purpuratus (purple sea urchin)
KEGG pathway spu04980
Class: Organismal Systems > Digestive system
